Base excision repair - Salinibacterium sp. dk2585
KEGG pathway sald03410
Organism: Salinibacterium sp. dk2585 (Prokaryotes > Bacteria > Actinomycetota > Salinibacterium)
Genes are placed on KEGG's reference pathway by orthology. The organism may not use every step.
Class: Genetic Information Processing > Replication and repair

Base excision repair (BER) is the predominant DNA damage repair pathway for the processing of small base lesions, derived from oxidation and alkylation damages. BER is normally defined as DNA repair initiated by lesion-specific DNA glycosylases and completed by either of the two sub-pathways: short-patch BER where only one nucleotide is replaced and long-patch BER where 2-13 nucleotides are replaced. Each sub-pathway of BER relies on the formation of protein complexes that assemble at the site of the DNA lesion and facilitate repair in a coordinated fashion. This process of complex formation appears to provide an increase in specificity and efficiency to the BER pathway, thereby facilitating the maintenance of genome integrity by preventing the accumulation of highly toxic repair intermediates.

## Genes
FVA74_09555: uracil-DNA glycosylase [K03648; EC 3.2.2.27]
FVA74_09070: A/G-specific adenine glycosylase [K03575; EC 3.2.2.31]
FVA74_08600: DNA-3-methyladenine glycosylase [K03652; EC 3.2.2.21]
mutM (FVA74_04765): bifunctional DNA-formamidopyrimidine glycosylase/DNA-(apurinic or apyrimidinic site) lyase [K10563; EC 3.2.2.23, 4.2.99.18]
FVA74_02605: Fpg/Nei family DNA glycosylase [K05522; EC 3.2.2.-, 4.2.99.18]
FVA74_07730: Fpg/Nei family DNA glycosylase [K05522; EC 3.2.2.-, 4.2.99.18]
FVA74_10840: DNA-3-methyladenine glycosylase I [K01246; EC 3.2.2.20]
xth (FVA74_01045): exodeoxyribonuclease III [K01142; EC 3.1.11.2]
FVA74_03745: exodeoxyribonuclease III [K01142; EC 3.1.11.2]
polA (FVA74_06370): DNA polymerase I [K02335; EC 2.7.7.7]
ligA (FVA74_08205): NAD-dependent DNA ligase LigA [K01972; EC 6.5.1.2]
